Oxidative phosphorylation in Novosphingobium nitrogenifigens DSM 19370

Class: Energy metabolism. Proteins placed by automatic annotation (unreviewed entries).

Member: cytochrome-c oxidase (EC 7.1.1.9). Genes: Y88_2542 (F1Z6U8), Y88_1184 (F1Z8A3)
  4 Fe(II)-[cytochrome c] + O2 + 8 H(+)(in) = 4 Fe(III)-[cytochrome c] + 2 H2O + 4 H(+)(out) [RHEA:11436]
Other members. Genes: Y88_1181 (F1Z8A6)
